Organism: Brassica oleracea
Source: MapMan bin assignment (PLAZA 5.0)

Genes assigned to this bin (2):
- BolC3t12830H
- BolC6t36931H

MapMan bin: Protein modification > targeting peptide maturation > plastid > plastidial protease (EGY)
Identifier: 18.11.3.1
Parent bin: Protein modification > targeting peptide maturation > plastid
